7,8-dihydroneopterin triphosphate biosynthesis in Pneumocystis murina B123

Class: Cofactor biosynthesis. Proteins placed by automatic annotation (unreviewed entries).

Other members. Genes: PNEG_01531 (M7NT74)
